Lipoprotein biosynthesis (signal peptide cleavage) in Solimonas fluminis

Class: Protein modification. Proteins placed by automatic annotation (unreviewed entries).

Other members. Genes: lspA (C3942_19530, A0A2S5TBG1)
